# Starch and sucrose metabolism - Bacteroides zoogleoformans
KEGG pathway bzg00500
Organism: Bacteroides zoogleoformans (Prokaryotes > Bacteria > Bacteroidota > Bacteroides)
Projected from a reference pathway through KEGG orthologs, so not all of it need apply to this organism.
Class: Metabolism > Carbohydrate metabolism

## Glycogen degradation, glycogen => glucose-6P (module M00855, complete in this genome)
(1) Starch => D-Glucose 1-phosphate. Starch + Orthophosphate <=> Amylose + D-Glucose 1-phosphate (R02111, EC 2.4.1.1). Catalysed by glycogen phosphorylase: C4H11_03355; 4-alpha-glucanotransferase: C4H11_11540; pullulanase: pulA (C4H11_00595).
(2) D-Glucose 1-phosphate <=> D-Glucose 6-phosphate (R08639, EC 5.4.2.2). Catalysed by phosphoglucomutase: C4H11_13615.

## Further reactions
- ADP-glucose => Amylose. ADP-glucose + Amylose <=> ADP + Amylose (R02421, EC 2.4.1.21). Catalysed by starch synthase: C4H11_05675.
- Amylose <=> Starch (R02110, EC 2.4.1.18). Catalysed by 1,4-alpha-glucan branching enzyme: C4H11_01690.
- D-Glucose => D-Glucose 6-phosphate. ATP + D-Glucose <=> ADP + D-Glucose 6-phosphate (R00299, EC 2.7.1.2). Catalysed by glucokinase: C4H11_13865.
- D-Glucose 6-phosphate <=> D-Fructose 6-phosphate (R00771, EC 5.3.1.9). Catalysed by glucose-6-phosphate isomerase: C4H11_11500.
- Cellobiose => D-Glucose. Cellobiose + H2O <=> 2 D-Glucose (R00306, EC 3.2.1.21). Catalysed by beta-glucosidase: C4H11_06930, C4H11_08830.
- Cellulose => Cellodextrin. Cellulose + H2O <=> Cellulose + Cellodextrin (R11307, EC 3.2.1.4). Catalysed by endoglucanase: C4H11_08425.
- Cellodextrin => Cellobiose + D-Glucose. Cellodextrin + (n-2) H2O <=> (n-2) D-Glucose + Cellobiose (R02887, EC 3.2.1.21). Catalysed by beta-glucosidase: C4H11_06930, C4H11_08830.
- Cellodextrin <=> Cellobiose (R11308, EC 3.2.1.4). Catalysed by endoglucanase: C4H11_08425.
- Starch => D-Glucose. Starch + H2O <=> D-Glucose + Starch (R01790, EC 3.2.1.3). Catalysed by glucan 1,4-alpha-glucosidase: C4H11_04675.
- Starch <=> Dextrin + Maltose (R02112, EC 3.2.1.1). Catalysed by alpha-amylase: C4H11_00065; alpha-amylase: C4H11_05685.
- Maltose => D-Glucose + beta-D-Glucose 1-phosphate. Maltose + Orthophosphate <=> D-Glucose + beta-D-Glucose 1-phosphate (R01555, EC 2.4.1.8). Catalysed by maltose phosphorylase: C4H11_13435.
- Maltose => D-Glucose + Amylose. Amylose + n D-Glucose <=> n Maltose (R05196, EC 2.4.1.25). Catalysed by 4-alpha-glucanotransferase: C4H11_11540.
- Dextrin => D-Glucose. Dextrin + H2O <=> D-Glucose + Dextrin (R01791, EC 3.2.1.3). Catalysed by glucan 1,4-alpha-glucosidase: C4H11_04675.
- Maltodextrin => Maltose. Maltodextrin + H2O <=> Maltose (R11262, EC 3.2.1.1). Catalysed by alpha-amylase: C4H11_00065; alpha-amylase: C4H11_05685.
- D-Fructose => D-Fructose 6-phosphate. ATP + D-Fructose <=> ADP + D-Fructose 6-phosphate (R00760, EC 2.7.1.4). Catalysed by fructokinase: C4H11_04880, C4H11_05065, C4H11_07635.
- beta-D-Glucoside => D-Glucose. beta-D-Glucoside + H2O <=> D-Glucose + ROH (R03527, EC 3.2.1.21). Catalysed by beta-glucosidase: C4H11_06930, C4H11_08830.

## Modules complete in this genome
- Glycogen degradation, glycogen => glucose-6P (M00855)
